Organism: Alkalicoccus urumqiensis. Proteins placed by automatic annotation (unreviewed entries).

Member: cytochrome-c oxidase (EC 7.1.1.9). Genes: ctaD (C6I21_12635, A0A2P6MEN9)
  4 Fe(II)-[cytochrome c] + O2 + 8 H(+)(in) = 4 Fe(III)-[cytochrome c] + 2 H2O + 4 H(+)(out) [RHEA:11436]

Pathway: oxidative phosphorylation (energy metabolism) in Alkalicoccus urumqiensis.
